Organism: Paenibacillus glucanolyticus. Proteins placed by automatic annotation (unreviewed entries).

Sub-pathway: 2-oxobutanoate from L-threonine
Step 1 of 1: threonine ammonia-lyase (EC 4.3.1.19). Genes: ilvA (AWU65_14360, A0A163K6I2)
  L-threonine = 2-oxobutanoate + NH4(+) [RHEA:22108]

Sub-pathway: 2-oxobutanoate from pyruvate
Step 1 of 3: (R)-citramalate synthase (EC 2.3.3.21). Genes: AWU65_28790 (A0A163F0H4)
  pyruvate + acetyl-CoA + H2O = (3R)-citramalate + CoA + H(+) [RHEA:19045]

Sub-pathway: L-isoleucine from 2-oxobutanoate
Step 1 of 4: acetolactate synthase (EC 2.2.1.6). Genes: AWU65_31100 (A0A163FPJ6), AWU65_31105 (A0A163FPL4)
  2 pyruvate + H(+) = (2S)-2-acetolactate + CO2 [RHEA:25249]
Step 2 of 4: ketol-acid reductoisomerase (NADP(+)) (EC 1.1.1.86); ketol-acid reductoisomerase [NAD(P)(+)] (EC 1.1.1.383). Genes: ilvC (AWU65_31095, A0A163FPH2)
  (2R)-2,3-dihydroxy-3-methylbutanoate + NADP(+) = (2S)-2-acetolactate + NADPH + H(+) [RHEA:22068]
  (2R,3R)-2,3-dihydroxy-3-methylpentanoate + NADP(+) = (S)-2-ethyl-2-hydroxy-3-oxobutanoate + NADPH + H(+) [RHEA:13493]
Step 3 of 4: dihydroxy-acid dehydratase (EC 4.2.1.9). Genes: ilvD (AWU65_17240, A0A163KUY5)
  (2R,3R)-2,3-dihydroxy-3-methylpentanoate = (S)-3-methyl-2-oxopentanoate + H2O [RHEA:27694]
  (2R)-2,3-dihydroxy-3-methylbutanoate = 3-methyl-2-oxobutanoate + H2O [RHEA:24809]
Step 4 of 4: branched-chain-amino-acid transaminase (EC 2.6.1.42). Genes: AWU65_08890 (A0A163IMF2)
  L-leucine + 2-oxoglutarate = 4-methyl-2-oxopentanoate + L-glutamate [RHEA:18321]
  L-valine + 2-oxoglutarate = 3-methyl-2-oxobutanoate + L-glutamate [RHEA:24813]
  L-isoleucine + 2-oxoglutarate = (S)-3-methyl-2-oxopentanoate + L-glutamate [RHEA:24801]
Step 4 of 4: branched-chain-amino-acid transaminase (EC 2.6.1.42). Genes: ilvE (AWU65_16905, A0A163KST5)
  L-isoleucine + 2-oxoglutarate = (S)-3-methyl-2-oxopentanoate + L-glutamate [RHEA:24801]
  L-valine + 2-oxoglutarate = 3-methyl-2-oxobutanoate + L-glutamate [RHEA:24813]
  L-leucine + 2-oxoglutarate = 4-methyl-2-oxopentanoate + L-glutamate [RHEA:18321]

Pathway: L-isoleucine biosynthesis (amino-acid biosynthesis) in Paenibacillus glucanolyticus.
